Gut microbiome atlas model msp_1278: Pyrimidine metabolism
Organism: unclassified Mediterranea (metagenomic species pangenome msp_1278)
49 reactions.
The model file names no subsystems; reactions are grouped by the subsystem or pathway that their identifiers have in BiGG, VMH, KEGG or MetaCyc, so a group may be only a fragment of its pathway.

reaction | equation | compartment | EC | gene rule | PMID
UDPglucose pyrophosphohydrolase | H2O + UDP-glucose -> Glucose-1-phosphate + UMP | cytosol | 3.6.1.8, 3.6.1.9, 3.6.1.45 | - | -
ATP:nucleoside-phosphate phosphotransferase | ATP + UMP <-> ADP + UDP | cytosol | 2.7.4.4, 2.7.4.14, 2.7.4.22, 2.7.4.- | - | -
Uridine 5'-monophosphate phosphohydrolase | H2O + UMP -> Phosphate + H+ + Uridine | cytosol | 3.1.3.5, 3.1.3.5 | - | -
ATP:uridine 5'-phosphotransferase | ATP + Uridine -> ADP + UMP | cytosol | 2.7.1.48 | - | -
Orotidine-5'-phosphate carboxy-lyase | H+ + Orotidylic acid <-> CO2 + UMP | cytosol | 4.1.1.23 | - | -
UTP:uridine 5'-phosphotransferase | UTP + Uridine -> UDP + UMP | cytosol | 2.7.1.48 | - | -
GTP:uridine 5'-phosphotransferase | GTP + Uridine -> GDP + UMP | cytosol | 2.7.1.48 | - | -
ITP:uridine 5'-phosphotransferase | ITP + Uridine -> IDP + UMP | cytosol | 2.7.1.48 | - | -
Uridine:orthophosphate ribosyltransferase | Phosphate + H+ + Uridine <-> Uracil + Ribose 1-phosphate | cytosol | 2.4.2.2, 2.4.2.3 | - | -
deoxyuridine:orthophosphate 2-deoxy-D-ribosyltransferase | Phosphate + H+ + Deoxyuridine <-> Uracil + deoxyribose-1-phosphate | cytosol | 2.4.2.1, 2.4.2.4, 2.4.2.23, 2.4.2.2 | - | -
dGTP:uridine 5'-phosphotransferase | dGTP + Uridine -> UMP + dGDP | cytosol | 2.7.1.48 | - | -
dUTP:uridine 5'-phosphotransferase | Uridine + dUTP -> UMP + dUDP | cytosol | 2.7.1.48 | - | -
Cytidine-5'-monophosphate phosphoribo(deoxyribo)hydrolase | H2O + CMP <-> ribose-5-phosphate + Cytosine | cytosol | 3.2.2.10 | - | -
Cytosine aminohydrolase | H2O + H+ + Cytosine -> NH3 + Uracil | cytosol | 3.5.4.1 | - | -
Cytidine-5'-monophosphate phosphohydrolase | H2O + CMP -> Phosphate + H+ + Cytidine | cytosol | 3.1.3.5, 3.1.3.5 | - | -
ATP:cytidine 5'-phosphotransferase | ATP + Cytidine -> ADP + CMP | cytosol | 2.7.1.48 | - | -
UTP:cytidine 5'-phosphotransferase | UTP + Cytidine -> UDP + CMP | cytosol | 2.7.1.48 | - | -
GTP:cytidine 5'-phosphotransferase | GTP + Cytidine -> GDP + CMP | cytosol | 2.7.1.48 | - | -
ITP:cytidine 5'-phosphotransferase | ITP + Cytidine -> CMP + IDP | cytosol | 2.7.1.48 | - | -
Cytidine aminohydrolase | H2O + H+ + Cytidine -> NH3 + Uridine | cytosol | 3.5.4.5 | - | -
dGTP:cytidine 5'-phosphotransferase | dGTP + Cytidine -> CMP + dGDP | cytosol | 2.7.1.48 | - | -
dUTP:cytidine 5'-phosphotransferase | dUTP + Cytidine -> CMP + dUDP | cytosol | 2.7.1.48 | - | -
ATP:CMP phosphotransferase | ATP + CMP <-> ADP + CDP | cytosol | 2.7.4.14 | - | -
UTP:ammonia ligase(ADP-forming) | ATP + NH3 + UTP <-> ADP + Phosphate + CTP + 2 H+ | cytosol | 6.3.4.2 | - | -
CTP pyrophosphohydrolase | H2O + CTP -> PPi + CMP | cytosol | 3.6.1.8 | - | -
UTP:ammonia ligase(ADP-forming) | H2O + ATP + L-Glutamine + UTP -> ADP + Phosphate + L-Glutamate + CTP + 2 H+ | cytosol | 6.3.4.2 | - | -
Carbon-dioxide:L-glutamine amido-ligase (ADP-forming, | H2O + 2 ATP + L-Glutamine + H2CO3 -> 2 ADP + Phosphate + L-Glutamate + H+ + Carbamoylphosphate | cytosol | 6.3.5.5 | - | -
Uridine triphosphate pyrophosphohydrolase | H2O + UTP -> PPi + UMP | cytosol | 3.6.1.8, 3.6.1.19 | - | -
5-Methylcytosine aminohydrolase | H2O + H+ + 5-Methylcytosine -> NH3 + Thymine | cytosol | 3.5.4.1 | - | -
ATP:dTMP phosphotransferase | ATP + dTMP <-> ADP + dTDP | cytosol | 2.7.4.12, 2.7.4.9 | - | -
5,6-Dihydrouracil amidohydrolase | H2O + Hydrouracil -> H+ + 3-Ureidopropanoate | cytosol | 3.5.2.2 | - | -
N-Carbamoyl-beta-alanine amidohydrolase | H2O + 2 H+ + 3-Ureidopropanoate -> CO2 + NH3 + beta-Alanine | cytosol | 3.5.1.6 | - | -
Deoxycytidine aminohydrolase | H2O + H+ + Deoxycytidine -> NH3 + Deoxyuridine | cytosol | 3.5.4.14, 3.5.4.5 | - | -
ATP:deoxyuridine 5'-phosphotransferase | ATP + Deoxyuridine -> ADP + dUMP | cytosol | 2.7.1.21 | - | -
5'-nucleotidase (dUMP) | H2O + dUMP -> Phosphate + H+ + Deoxyuridine | cytosol | 3.1.3.5, 3.1.3.5 | - | -
5,6-Dihydrothymine amidohydrolase | H2O + Dihydrothymine -> H+ + 3-Ureidoisobutyrate | cytosol | 3.5.2.2 | - | -
3-Ureidoisobutyrate amidohydrolase | H2O + 2 H+ + 3-Ureidoisobutyrate -> CO2 + NH3 + 3-Aminoisobutanoate | cytosol | 3.5.1.6 | - | -
2',3'-Cyclic UMP 3'-nucleotidohydrolase | H2O + 2',3'-Cyclic UMP -> 3'-UMP | cytosol | 3.1.4.16 | - | -
Uridine 3'-monophosphate phosphohydrolase | H2O + 3'-UMP -> Phosphate + H+ + Uridine | cytosol | 3.1.3.6 | - | -
2',3'-Cyclic CMP 3'-nucleotidohydrolase | H2O + 2',3'-Cyclic CMP -> 3'-CMP | cytosol | 3.1.4.16 | - | -
Cytidine 3'-phosphate phosphohydrolase | H2O + 3'-CMP -> Phosphate + H+ + Cytidine | cytosol | 3.1.3.6 | - | -
Ribonucleotide reductase: UTP | UTP + trdrd -> H2O + dUTP + trdox | cytosol | 1.17.4.2 | - | -
dUTP nucleotidohydrolase | H2O + dUTP -> PPi + dUMP | cytosol | 3.6.1.19, 3.6.1.23 | - | -
TRDR | NADP + trdrd -> NADPH + H+ + trdox | cytosol | 1.6.4.5, 1.8.1.9 | - | -
2'-Deoxyuridine 5'-diphosphate:oxidized-thioredoxin | UDP + trdrd -> H2O + dUDP + trdox | cytosol | 1.17.4.1 | - | -
(S)-Dihydroorotate:oxygen oxidoreductase | O2 + S-Dihydroorotate -> H2O2 + Orotate | cytosol | 1.3.3.1, 1.3.99.11 | - | -
(S)-Dihydroorotate:(acceptor) oxidoreductase | NADH + H+ + Orotate -> NAD + S-Dihydroorotate | cytosol | 1.3.1.14, 1.3.99.11, 1.3.3.2 | - | -
(S)-Dihydroorotate amidohydrolase | H2O + S-Dihydroorotate <-> H+ + N-Carbamoyl-L-aspartate | cytosol | 3.5.2.3 | - | -
Orotidine-5'-phosphate:pyrophosphate phosphoribosyltransferase | PRPP + Orotate -> PPi + Orotidylic acid | cytosol | 2.4.2.10 | - | -